A KEGG organism pathway
Organism: Mycobacterium noviomagense (Prokaryotes > Bacteria > Actinomycetota > Mycobacterium)
Genes are placed on KEGG's reference pathway by orthology. The organism may not use every step.
Only part of this genome's gene assignments is listed here.

[Reaction sequence 1]
1. Pimeloyl-[acyl-carrier protein] => 8-Amino-7-oxononanoate. Pimeloyl-[acyl-carrier protein] + L-Alanine <=> 8-Amino-7-oxononanoate + Acyl-carrier protein + CO2 (R10124, EC 2.3.1.47). Catalysed by 8-amino-7-oxononanoate synthase: MNVI_38380.
2. New starting compound: Pimeloyl-CoA => 8-Amino-7-oxononanoate. Pimeloyl-CoA + L-Alanine <=> 8-Amino-7-oxononanoate + CoA + CO2 (R03210, EC 2.3.1.47). Catalysed by 8-amino-7-oxononanoate synthase: MNVI_38380.
3. 8-Amino-7-oxononanoate => 7,8-Diaminononanoate. S-Adenosyl-L-methionine + 8-Amino-7-oxononanoate <=> S-Adenosyl-4-methylthio-2-oxobutanoate + 7,8-Diaminononanoate (R03231, EC 2.6.1.62). Catalysed by adenosylmethionine---8-amino-7-oxononanoate aminotransferase: bioA (MNVI_38370).
4. 7,8-Diaminononanoate => Dethiobiotin. ATP + 7,8-Diaminononanoate + CO2 <=> ADP + Orthophosphate + Dethiobiotin (R03182, EC 6.3.3.3). Catalysed by dethiobiotin synthetase: bioD (MNVI_38390).
5. Dethiobiotin => Biotin. Dethiobiotin + Sulfur donor + 2 S-Adenosyl-L-methionine + 2 e- + 2 H+ <=> Biotin + 2 L-Methionine + 2 5'-Deoxyadenosine (R01078, EC 2.8.1.6). Catalysed by biotin synthase: bioB (MNVI_38450).

[Further reactions]
3-Ketoglutaryl-[acp] methyl ester => 3-Hydroxyglutaryl-[acp] methyl ester. 3-Ketoglutaryl-[acp] methyl ester + NADPH + H+ <=> 3-Hydroxyglutaryl-[acp] methyl ester + NADP+ (R10116, EC 1.1.1.100). Catalysed by 3-oxoacyl-[acyl-carrier protein] reductase: MNVI_02970, fabG2 (MNVI_03120), MNVI_09780, MNVI_09930, MNVI_12400, fabG4 (MNVI_20020).
3-Ketopimeloyl-[acp] methyl ester => 3-Hydroxypimeloyl-[acp] methyl ester. 3-Ketopimeloyl-[acp] methyl ester + NADPH + H+ <=> 3-Hydroxypimeloyl-[acp] methyl ester + NADP+ (R10120, EC 1.1.1.100). Catalysed by 3-oxoacyl-[acyl-carrier protein] reductase: MNVI_02970, fabG2, MNVI_09780, MNVI_09930, MNVI_12400, fabG4.
8-Amino-7-(carboxyamino)nonanoate => Dethiobiotin. 8-Amino-7-(carboxyamino)nonanoate + ATP <=> Dethiobiotin + ADP + Orthophosphate (R12934, EC 6.3.3.3). Catalysed by dethiobiotin synthetase: bioD.
Biotin => Biotinyl-5'-AMP. ATP + Biotin <=> Diphosphate + Biotinyl-5'-AMP (R01074, EC 6.3.4.15). Catalysed by BirA family transcriptional regulator, biotin operon repressor / biotin---[acetyl-CoA-carboxylase] ligase: MNVI_27960.
Biotinyl-5'-AMP => Holo-[carboxylase]. Biotinyl-5'-AMP + Apo-[carboxylase] <=> AMP + Holo-[carboxylase] (R05145, EC 6.3.4.15). Catalysed by BirA family transcriptional regulator, biotin operon repressor / biotin---[acetyl-CoA-carboxylase] ligase: MNVI_27960.

Name of this pathway: Biotin metabolism - Mycobacterium noviomagense
KEGG pathway mnv00780
Class: Metabolism > Metabolism of cofactors and vitamins

[Modules complete in this genome]
Biotin biosynthesis, pimeloyl-ACP/CoA => biotin (M00123)
